Organism: Aquirhabdus parva. Proteins placed by automatic annotation (unreviewed entries).

Sub-pathway: D-alanine from L-alanine
Step 1 of 1: alanine racemase (EC 5.1.1.1). Genes: alr (HYN46_07635, A0A345P606)
  L-alanine = D-alanine [RHEA:20249]

Pathway: D-alanine biosynthesis (amino-acid biosynthesis) in Aquirhabdus parva.
